A KEGG organism pathway
Organism: Pituophis catenifer annectens (San Diego gophersnake) (Eukaryotes > Animals > Reptiles > Squamata)
Genes are placed on KEGG's reference pathway by orthology. The organism may not use every step.

[Reactions]
- Succinate + Quinone => Fumarate + Hydroquinone. Quinone + Succinate <=> Hydroquinone + Fumarate (R02164, EC 1.3.5.1). Catalysed by succinate dehydrogenase (ubiquinone) iron-sulfur subunit: SDHB (139326008); succinate dehydrogenase (ubiquinone) cytochrome b560 subunit: SDHC (139321992); succinate dehydrogenase (ubiquinone) membrane anchor subunit: SDHD (139323119).
- Ubiquinone + NADH + H+ => Ubiquinol + NAD+. Ubiquinone + NADH + H+ + 4 H+ <=> Ubiquinol + NAD+ + 4 H+ (R11945, EC 7.1.1.2). Catalysed by NADH dehydrogenase (ubiquinone) Fe-S protein 1: NDUFS1 (139309092); NADH dehydrogenase (ubiquinone) Fe-S protein 2: NDUFS2 (139322026); NADH dehydrogenase (ubiquinone) Fe-S protein 3: NDUFS3 (139307890); NADH dehydrogenase (ubiquinone) Fe-S protein 7: NDUFS7 (139317319); NADH dehydrogenase (ubiquinone) Fe-S protein 8: NDUFS8 (139327238); NADH dehydrogenase (ubiquinone) flavoprotein 1: NDUFV1 (139308062); NADH dehydrogenase (ubiquinone) flavoprotein 2: NDUFV2 (139314762).
- Ubiquinone + Succinate <=> Ubiquinol + Fumarate (R13223, EC 1.3.5.1). Catalysed by succinate dehydrogenase (ubiquinone) iron-sulfur subunit: SDHB.

[Other genes on the map]
- UQCRFS1 (139323433): ubiquinol-cytochrome c reductase iron-sulfur subunit [K00411; EC 7.1.1.8]
- CYC1 (139314536): ubiquinol-cytochrome c reductase cytochrome c1 subunit [K00413]
- UQCRC1 (139312284): ubiquinol-cytochrome c reductase core subunit 1 [K00414]
- UQCRC2 (139325429): ubiquinol-cytochrome c reductase core subunit 2 [K00415]
- UQCRH (139315247): ubiquinol-cytochrome c reductase subunit 6 [K00416]
- UQCRQ (139321673): ubiquinol-cytochrome c reductase subunit 8 [K00418]
- UQCR10 (139322507): ubiquinol-cytochrome c reductase subunit 9 [K00419]
- PPA1 (139317956): inorganic pyrophosphatase [K01507; EC 3.6.1.1]
- PPA2 (139320101): inorganic pyrophosphatase [K01507; EC 3.6.1.1]
- ATP4A (139321347): H+/K+-exchanging ATPase subunit alpha [K01542; EC 7.2.2.19]
- ATP4B (139316552): H+/K+-exchanging ATPase subunit beta [K01543; EC 7.2.2.19]
- ATP12A (139323012): non-gastric H+/K+-exchanging ATPase [K01544; EC 7.2.2.19]
- ATP5PB (139315361): F-type H+-transporting ATPase subunit b [K02127]
- ATP5MC3 (139309765): F-type H+-transporting ATPase subunit c [K02128]
- ATP5MC2 (139312822): F-type H+-transporting ATPase subunit c [K02128]
- ATP5ME (139311109): F-type H+-transporting ATPase subunit e [K02129]
- ATP5MF (139325228): F-type H+-transporting ATPase subunit f [K02130]
- ATP5PF (139316125): F-type H+-transporting ATPase subunit 6 [K02131]
- ATP5F1A (139313373): F-type H+-transporting ATPase subunit alpha [K02132]
- ATP5F1B (139312763): F-type H+-transporting ATPase subunit beta [K02133; EC 7.1.2.2]
- ATP5F1D (139308346): F-type H+-transporting ATPase subunit delta [K02134]
- ATP5F1E (139314459): F-type H+-transporting ATPase subunit epsilon [K02135]
- ATP5F1C (139319429): F-type H+-transporting ATPase subunit gamma [K02136]
- ATP5PO (139317280): F-type H+-transporting ATPase subunit O [K02137]
- ATP5PD (139310471): F-type H+-transporting ATPase subunit d [K02138]
- ATP5MG (139323269): F-type H+-transporting ATPase subunit g [K02140]
- ATP6V1H (139315826): V-type H+-transporting ATPase subunit H [K02144]
- ATP6V1A (139311002): V-type H+-transporting ATPase subunit A [K02145; EC 7.1.2.2]
- 139321655: V-type H+-transporting ATPase subunit A [K02145; EC 7.1.2.2]
- ATP6V0D2 (139314688): V-type H+-transporting ATPase subunit d [K02146]
- ATP6V0D1 (139323502): V-type H+-transporting ATPase subunit d [K02146]
- ATP6V1B1 (139320746): (RefSeq) V-type proton ATPase subunit B, kidney isoform [K02147]
- ATP6V1B2 (139323052): (RefSeq) V-type proton ATPase subunit B, brain isoform [K02147]
- ATP6V1C2 (139308965): V-type H+-transporting ATPase subunit C [K02148]
- ATP6V1C1 (139315671): V-type H+-transporting ATPase subunit C [K02148]
- ATP6V1D (139312754): V-type H+-transporting ATPase subunit D [K02149]
- ATP6V1E1 (139319083): V-type H+-transporting ATPase subunit E [K02150]
- ATP6V1F (139319812): V-type H+-transporting ATPase subunit F [K02151]
- ATP6V1G2 (139309340): V-type H+-transporting ATPase subunit G [K02152]
- ATP6V1G3 (139313840): V-type H+-transporting ATPase subunit G [K02152]
- ATP6V1G1 (139325557): V-type H+-transporting ATPase subunit G [K02152]
- 139327031: V-type H+-transporting ATPase subunit G [K02152]
- ATP6V0E1 (139309754): V-type H+-transporting ATPase subunit e [K02153]
- 139318255: V-type H+-transporting ATPase subunit e [K02153]
- ATP6V0A4 (139319759): (RefSeq) V-type proton ATPase 116 kDa subunit a 4 [K02154]
- ATP6V0A2 (139321979): (RefSeq) V-type proton ATPase 116 kDa subunit a 2 [K02154]
- TCIRG1 (139327250): (RefSeq) V-type proton ATPase 116 kDa subunit a 3 [K02154]
- ATP6V0C (139325268): V-type H+-transporting ATPase 16kDa proteolipid subunit [K02155]
- COX10 (139310379): heme o synthase [K02257; EC 2.5.1.141]
- COX11 (139310633): cytochrome c oxidase assembly protein subunit 11 [K02258]
- COX15 (139318168): heme a synthase [K02259; EC 1.17.99.9]
- COX17 (139313039): cytochrome c oxidase assembly protein subunit 17 [K02260]
- COX4I1 (139323597): cytochrome c oxidase subunit 4 [K02263]
- COX6A1 (139322337): cytochrome c oxidase subunit 6a [K02266]
- COX6B1 (139320942): cytochrome c oxidase subunit 6b [K02267]
- COX6C (139315681): cytochrome c oxidase subunit 6c [K02268]
- COX7A2L (139320277): cytochrome c oxidase subunit 7a [K02270]
- COX7A1 (139321149): cytochrome c oxidase subunit 7a [K02270]
- COX7A2 (139324723): cytochrome c oxidase subunit 7a [K02270]
- COX7B (139322581): cytochrome c oxidase subunit 7b [K02271]
- COX7C (139311356): cytochrome c oxidase subunit 7c [K02272]
- ATP6V0B (139314097): V-type H+-transporting ATPase 21kDa proteolipid subunit [K03661]
- ATP6AP1 (139312918): V-type H+-transporting ATPase S1 subunit [K03662]
- 139319704: V-type H+-transporting ATPase S1 subunit [K03662]
- NDUFS4 (139311458): NADH dehydrogenase (ubiquinone) Fe-S protein 4 [K03937]
- NDUFS5 (139320892): NADH dehydrogenase (ubiquinone) Fe-S protein 5 [K03938]
- NDUFS6 (139314852): NADH dehydrogenase (ubiquinone) Fe-S protein 6 [K03939]
- NDUFV3 (139316653): NADH dehydrogenase (ubiquinone) flavoprotein 3 [K03944]
- NDUFA2 (139313723): NADH dehydrogenase (ubiquinone) 1 alpha subcomplex subunit 2 [K03946]
- NDUFA5 (139319374): NADH dehydrogenase (ubiquinone) 1 alpha subcomplex subunit 5 [K03949]
- NDUFA6 (139319394): NADH dehydrogenase (ubiquinone) 1 alpha subcomplex subunit 6 [K03950]
- NDUFA7 (139308418): NADH dehydrogenase (ubiquinone) 1 alpha subcomplex subunit 7 [K03951]
- NDUFA8 (139325653): NADH dehydrogenase (ubiquinone) 1 alpha subcomplex subunit 8 [K03952]
- NDUFA9 (139319053): NADH dehydrogenase (ubiquinone) 1 alpha subcomplex subunit 9 [K03953]
- NDUFAB1 (139325387): NADH dehydrogenase (ubiquinone) 1 alpha/beta subcomplex 1, acyl-carrier protein [K03955]
- NDUFA11 (139308251): NADH dehydrogenase (ubiquinone) 1 alpha subcomplex subunit 11 [K03956]
- NDUFB1 (139308079): NADH dehydrogenase (ubiquinone) 1 beta subcomplex subunit 1 [K03957]
- NDUFB2 (139319951): NADH dehydrogenase (ubiquinone) 1 beta subcomplex subunit 2 [K03958]
- NDUFB4 (139310994): NADH dehydrogenase (ubiquinone) 1 beta subcomplex subunit 4 [K03960]
- NDUFB5 (139318306): NADH dehydrogenase (ubiquinone) 1 beta subcomplex subunit 5 [K03961]
- NDUFB6 (139313158): NADH dehydrogenase (ubiquinone) 1 beta subcomplex subunit 6 [K03962]
- NDUFB7 (139312543): NADH dehydrogenase (ubiquinone) 1 beta subcomplex subunit 7 [K03963]
- NDUFB8 (139318534): NADH dehydrogenase (ubiquinone) 1 beta subcomplex subunit 8 [K03964]
- NDUFB9 (139315630): NADH dehydrogenase (ubiquinone) 1 beta subcomplex subunit 9 [K03965]
- NDUFB10 (139325386): NADH dehydrogenase (ubiquinone) 1 beta subcomplex subunit 10 [K03966]
- NDUFC1 (139320592): NADH dehydrogenase (ubiquinone) 1 subunit C1 [K03967]
- NDUFC2 (139317119): NADH dehydrogenase (ubiquinone) 1 subunit C2 [K03968]
- 139317121: NADH dehydrogenase (ubiquinone) 1 subunit C2 [K03968]
- CYCS (139327162): cytochrome c [K08738]
- NDUFB11 (139312874): NADH dehydrogenase (ubiquinone) 1 beta subcomplex subunit 11 [K11351]
- NDUFA12 (139319636): NADH dehydrogenase (ubiquinone) 1 alpha subcomplex subunit 12 [K11352]
- NDUFA13 (139308310): NADH dehydrogenase (ubiquinone) 1 alpha subcomplex subunit 13 [K11353]

The pathway described above: Oxidative phosphorylation - Pituophis catenifer annectens (San Diego gophersnake)
KEGG pathway pcae00190
Class: Metabolism > Energy metabolism

[Modules complete in this genome]
- NADH dehydrogenase (ubiquinone) Fe-S protein/flavoprotein complex, mitochondria (M00143)
- V-type ATPase, eukaryotes (M00160)
